# Nutrient uptake > metal homeostasis > iron > regulation > iron homeostasis regulator (POPEYE)

Organism: Setaria viridis
Source: MapMan bin assignment (PLAZA 5.0)

Genes assigned to this bin (3):
- LOC117837779 (protein IRON-RELATED TRANSCRIPTION FACTOR 3)
- LOC117843466 (transcription factor BHLH062)
- LOC117834015 (transcription factor BHLH062)

Identifier: 25.4.2.1.4
Parent bin: Nutrient uptake > metal homeostasis > iron > regulation
